AMP biosynthesis via de novo pathway in Digitaria exilis

Class: Purine metabolism. Proteins placed by automatic annotation (unreviewed entries).

Sub-pathway: AMP from IMP
Step 1 of 2: adenylosuccinate synthase (EC 6.3.4.4). Genes: PURA (HU200_025698, A0A835C8X1), PURA (HU200_045346, A0A835EFV7), PURA (HU200_014655, A0A835FBK4), PURA (HU200_003699, A0A835FWE5)
  IMP + L-aspartate + GTP = N(6)-(1,2-dicarboxyethyl)-AMP + GDP + phosphate + 2 H(+) [RHEA:15753]
Step 2 of 2: adenylosuccinate lyase (EC 4.3.2.2). Genes: HU200_044869 (A0A835B2U0), HU200_023001 (A0A835C6H7)
  N(6)-(1,2-dicarboxyethyl)-AMP = fumarate + AMP [RHEA:16853]
  (2S)-2-[5-amino-1-(5-phospho-beta-D-ribosyl)imidazole-4-carboxamido]succinate = 5-amino-1-(5-phospho-beta-D-ribosyl)imidazole-4-carboxamide + fumarate [RHEA:23920]
